EMBL GEMs Pseudodesulfovibrio aespoeensis Aspo 2: Aromatic Compound degradation
Organism: Pseudodesulfovibrio aespoeensis Aspo 2
4 reactions and 1 gene.
The model file names no subsystems; reactions are grouped by the subsystem or pathway that their identifiers have in BiGG, VMH, KEGG or MetaCyc, so a group may be only a fragment of its pathway.

1. Benzoate CoA ligase (BCOALIG), EC 6.2.1.25
   ATP + CoA + 4 H+ + Benzoate => AMP + Diphosphate + Benzoyl-CoA  (cytosol)
   Genes: WP_013516124.1

2. Benzoylsuccinyl-CoA thiolase (BSCT)
   CoA + 4 H+ + O-Succinylbenzoyl-CoA <=> Succinyl-CoA + Benzoyl-CoA  (cytosol)

3. Succinyl:4-hydroxybenzoate CoA transferase (SUCBZT2)
   4-Hydroxybenzoate + Succinyl-CoA <=> Succinate + 4 hydroxybenoyl CoA  (cytosol)

4. 4-hydroxybenzoate--coenzyme A ligase (BCOALIG2), EC 6.2.1.27
   4-Hydroxybenzoate + ATP + CoA => AMP + Diphosphate + 4 hydroxybenoyl CoA  (cytosol)
   Genes: WP_013516124.1